Pathway: Valine, leucine and isoleucine degradation - Legionella cherrii
KEGG pathway lcj00280
Organism: Legionella cherrii (Prokaryotes > Bacteria > other Gammaproteobacteria > Legionella)
Projected from a reference pathway through KEGG orthologs, so not all of it need apply to this organism.
Class: Metabolism > Amino acid metabolism

Leucine degradation, leucine => acetoacetate + acetyl-CoA (module M00036, partly present):
(1) L-Leucine <=> 4-Methyl-2-oxopentanoate. Reaction R01090. No gene is listed for this step.
(2) 4-Methyl-2-oxopentanoate + Enzyme N6-(lipoyl)lysine => [Dihydrolipoyllysine-residue (2-methylpropanoyl)transferase] S-(3-methylbutanoyl)dihydrolipoyllysine. 4-Methyl-2-oxopentanoate + Thiamin diphosphate <=> 3-Methyl-1-hydroxybutyl-ThPP + CO2 (R07601, EC 1.2.4.4). Catalysed by 2-oxoisovalerate dehydrogenase E1 component subunit alpha: odpA (NCTC11976_02164); 2-oxoisovalerate dehydrogenase E1 component subunit beta: pdhB_2 (NCTC11976_02163); 2-oxoisovalerate dehydrogenase E1 component: pdhB_1 (NCTC11976_01391). Then: 3-Methyl-1-hydroxybutyl-ThPP + Enzyme N6-(lipoyl)lysine <=> [Dihydrolipoyllysine-residue (2-methylpropanoyl)transferase] S-(3-methylbutanoyl)dihydrolipoyllysine + Thiamin diphosphate (R07602, EC 1.2.4.4). Catalysed by 2-oxoisovalerate dehydrogenase E1 component subunit alpha: odpA; 2-oxoisovalerate dehydrogenase E1 component subunit beta: pdhB_2; 2-oxoisovalerate dehydrogenase E1 component: pdhB_1.
(3) [Dihydrolipoyllysine-residue (2-methylpropanoyl)transferase] S-(3-methylbutanoyl)dihydrolipoyllysine => 3-Methylbutanoyl-CoA + Enzyme N6-(dihydrolipoyl)lysine. 3-Methylbutanoyl-CoA + Enzyme N6-(dihydrolipoyl)lysine <=> CoA + [Dihydrolipoyllysine-residue (2-methylpropanoyl)transferase] S-(3-methylbutanoyl)dihydrolipoyllysine (R04097, EC 2.3.1.168). Catalysed by 2-oxoisovalerate dehydrogenase E2 component (dihydrolipoyl transacylase): odp (NCTC11976_02162).
(4) Enzyme N6-(dihydrolipoyl)lysine => Enzyme N6-(lipoyl)lysine. Enzyme N6-(dihydrolipoyl)lysine + NAD+ <=> Enzyme N6-(lipoyl)lysine + NADH + H+ (R07618, EC 1.8.1.4). Catalysed by dihydrolipoyl dehydrogenase: lpd (NCTC11976_02374).
(5) From the product of step 3: 3-Methylbutanoyl-CoA => 3-Methylcrotonyl-CoA. 3-Methylbutanoyl-CoA + FAD <=> 3-Methylcrotonyl-CoA + FADH2 (R04095, EC 1.3.8.4). Catalysed by isovaleryl-CoA dehydrogenase: NCTC11976_01881.
(6) 3-Methylcrotonyl-CoA => 3-Methylglutaconyl-CoA. ATP + 3-Methylcrotonyl-CoA + HCO3- <=> ADP + Orthophosphate + 3-Methylglutaconyl-CoA (R04138, EC 6.4.1.4). Catalysed by 3-methylcrotonyl-CoA carboxylase alpha subunit: mccA (NCTC11976_01876); 3-methylcrotonyl-CoA carboxylase beta subunit: NCTC11976_01878.
(7) 3-Methylglutaconyl-CoA <=> (S)-3-Hydroxy-3-methylglutaryl-CoA. (S)-3-Hydroxy-3-methylglutaryl-CoA <=> 3-Methylglutaconyl-CoA + H2O (R02085, EC 4.2.1.18). Catalysed by methylglutaconyl-CoA hydratase: menB (NCTC11976_01877).
(8) (S)-3-Hydroxy-3-methylglutaryl-CoA => Acetoacetate. (S)-3-Hydroxy-3-methylglutaryl-CoA <=> Acetyl-CoA + Acetoacetate (R01360, EC 4.1.3.4). Catalysed by hydroxymethylglutaryl-CoA lyase: mvaB (NCTC11976_01875).

Further reactions:
  L-Leucine <=> 4-Methyl-2-oxopentanoate. L-Leucine + H2O + NAD+ <=> 4-Methyl-2-oxopentanoate + Ammonia + NADH + H+ (R01088, EC 1.4.1.9). Catalysed by leucine dehydrogenase: ldh (NCTC11976_01351).
  3-Methyl-2-oxobutanoic acid + Thiamin diphosphate => 2-Methyl-1-hydroxypropyl-ThPP. 3-Methyl-2-oxobutanoic acid + Thiamin diphosphate <=> 2-Methyl-1-hydroxypropyl-ThPP + CO2 (R07599, EC 1.2.4.4). Catalysed by 2-oxoisovalerate dehydrogenase E1 component subunit alpha: odpA; 2-oxoisovalerate dehydrogenase E1 component subunit beta: pdhB_2; 2-oxoisovalerate dehydrogenase E1 component: pdhB_1.
  2-Methyl-1-hydroxypropyl-ThPP + Enzyme N6-(lipoyl)lysine <=> [Dihydrolipoyllysine-residue (2-methylpropanoyl)transferase] S-(2-methylpropanoyl)dihydrolipoyllysine + Thiamin diphosphate (R07600, EC 1.2.4.4). Catalysed by 2-oxoisovalerate dehydrogenase E1 component subunit alpha: odpA; 2-oxoisovalerate dehydrogenase E1 component subunit beta: pdhB_2; 2-oxoisovalerate dehydrogenase E1 component: pdhB_1.
  (S)-3-Methyl-2-oxopentanoic acid + Thiamin diphosphate => 2-Methyl-1-hydroxybutyl-ThPP. (S)-3-Methyl-2-oxopentanoic acid + Thiamin diphosphate <=> 2-Methyl-1-hydroxybutyl-ThPP + CO2 (R07603, EC 1.2.4.4). Catalysed by 2-oxoisovalerate dehydrogenase E1 component subunit alpha: odpA; 2-oxoisovalerate dehydrogenase E1 component subunit beta: pdhB_2; 2-oxoisovalerate dehydrogenase E1 component: pdhB_1.
  Enzyme N6-(lipoyl)lysine + 2-Methyl-1-hydroxybutyl-ThPP => [Dihydrolipoyllysine-residue (2-methylpropanoyl)transferase] S-(2-methylbutanoyl)dihydrolipoyllysine + Thiamin diphosphate. 2-Methyl-1-hydroxybutyl-ThPP + Enzyme N6-(lipoyl)lysine <=> [Dihydrolipoyllysine-residue (2-methylpropanoyl)transferase] S-(2-methylbutanoyl)dihydrolipoyllysine + Thiamin diphosphate (R07604, EC 1.2.4.4). Catalysed by 2-oxoisovalerate dehydrogenase E1 component subunit alpha: odpA; 2-oxoisovalerate dehydrogenase E1 component subunit beta: pdhB_2; 2-oxoisovalerate dehydrogenase E1 component: pdhB_1.
  [Dihydrolipoyllysine-residue (2-methylpropanoyl)transferase] S-(2-methylbutanoyl)dihydrolipoyllysine => (S)-2-Methylbutanoyl-CoA + Enzyme N6-(dihydrolipoyl)lysine. (S)-2-Methylbutanoyl-CoA + Enzyme N6-(dihydrolipoyl)lysine <=> CoA + [Dihydrolipoyllysine-residue (2-methylpropanoyl)transferase] S-(2-methylbutanoyl)dihydrolipoyllysine (R03174, EC 2.3.1.168). Catalysed by 2-oxoisovalerate dehydrogenase E2 component (dihydrolipoyl transacylase): odp.
  2-Methylbut-2-enoyl-CoA => (2S,3S)-3-Hydroxy-2-methylbutanoyl-CoA. (2S,3S)-3-Hydroxy-2-methylbutanoyl-CoA <=> 2-Methylbut-2-enoyl-CoA + H2O (R04204, EC 4.2.1.17). Catalysed by 3-hydroxyacyl-CoA dehydrogenase / enoyl-CoA hydratase / 3-hydroxybutyryl-CoA epimerase: yfcX (NCTC11976_02136).
  (2S,3S)-3-Hydroxy-2-methylbutanoyl-CoA <=> 2-Methylacetoacetyl-CoA. (2S,3S)-3-Hydroxy-2-methylbutanoyl-CoA + NAD+ <=> 2-Methylacetoacetyl-CoA + NADH + H+ (R04203, EC 1.1.1.35). Catalysed by 3-hydroxyacyl-CoA dehydrogenase / enoyl-CoA hydratase / 3-hydroxybutyryl-CoA epimerase: yfcX.
  2-Methylacetoacetyl-CoA => Propanoyl-CoA + Acetyl-CoA. Propanoyl-CoA + Acetyl-CoA <=> CoA + 2-Methylacetoacetyl-CoA (R00927, EC 2.3.1.16). Catalysed by acetyl-CoA acyltransferase: fadA (NCTC11976_02018).
  Acetyl-CoA <=> Acetoacetyl-CoA. 2 Acetyl-CoA <=> CoA + Acetoacetyl-CoA (R00238, EC 2.3.1.16, 2.3.1.9). Catalysed by acetyl-CoA C-acetyltransferase: atoB (NCTC11976_01880), yfcY (NCTC11976_02135), fadI (NCTC11976_00618); acetyl-CoA acyltransferase: fadA.
  [Dihydrolipoyllysine-residue (2-methylpropanoyl)transferase] S-(2-methylpropanoyl)dihydrolipoyllysine => 2-Methylpropanoyl-CoA + Enzyme N6-(dihydrolipoyl)lysine. 2-Methylpropanoyl-CoA + Enzyme N6-(dihydrolipoyl)lysine <=> CoA + [Dihydrolipoyllysine-residue (2-methylpropanoyl)transferase] S-(2-methylpropanoyl)dihydrolipoyllysine (R02662, EC 2.3.1.168). Catalysed by 2-oxoisovalerate dehydrogenase E2 component (dihydrolipoyl transacylase): odp.
  2-Methylprop-2-enoyl-CoA => (S)-3-Hydroxyisobutyryl-CoA. 2-Methylprop-2-enoyl-CoA + H2O <=> (S)-3-Hydroxyisobutyryl-CoA (R04224, EC 4.2.1.17). Catalysed by 3-hydroxyacyl-CoA dehydrogenase / enoyl-CoA hydratase / 3-hydroxybutyryl-CoA epimerase: yfcX.
  (S)-3-Hydroxyisobutyrate <=> (S)-Methylmalonate semialdehyde. (S)-3-Hydroxyisobutyrate + NAD+ <=> (S)-Methylmalonate semialdehyde + NADH + H+ (R05066, EC 1.1.1.31). Catalysed by 3-hydroxyisobutyrate dehydrogenase: Hgd (NCTC11976_00501).
  (S)-Methylmalonate semialdehyde => Methylmalonate. (S)-Methylmalonate semialdehyde + NAD+ + H2O <=> Methylmalonate + NADH + H+ (R03869, EC 1.2.1.3). Catalysed by aldehyde dehydrogenase (NAD+): ywdH (NCTC11976_03022).
  3-Methylcrotonyl-CoA <=> 3-Hydroxyisovaleryl-CoA. 3-Hydroxyisovaleryl-CoA <=> 3-Methylcrotonyl-CoA + H2O (R04137, EC 4.2.1.17). Catalysed by 3-hydroxyacyl-CoA dehydrogenase / enoyl-CoA hydratase / 3-hydroxybutyryl-CoA epimerase: yfcX.
  Acetoacetate => Acetoacetyl-CoA. ATP + Acetoacetate + CoA <=> AMP + Diphosphate + Acetoacetyl-CoA (R01357, EC 6.2.1.16). Catalysed by acetoacetyl-CoA synthetase: acsA (NCTC11976_01874).
  L-Valine <=> 3-Methyl-2-oxobutanoic acid. L-Valine + H2O + NAD+ <=> 3-Methyl-2-oxobutanoic acid + Ammonia + NADH + H+ (R01434, EC 1.4.1.9). Catalysed by leucine dehydrogenase: ldh.
  (R)-3-Amino-2-methylpropanoate <=> 2-Methyl-3-oxopropanoate. (R)-3-Amino-2-methylpropanoate + Pyruvate <=> 2-Methyl-3-oxopropanoate + L-Alanine (R02050, EC 2.6.1.40). Catalysed by alanine-glyoxylate transaminase / (R)-3-amino-2-methylpropionate-pyruvate transaminase: dgdA (NCTC11976_02502).
  2-Methyl-3-oxopropanoate => Propanoyl-CoA. 2-Methyl-3-oxopropanoate + CoA + NAD+ <=> Propanoyl-CoA + CO2 + NADH + H+ (R00922, EC 1.2.1.27). Catalysed by malonate-semialdehyde dehydrogenase (acetylating) / methylmalonate-semialdehyde dehydrogenase: mmsA (NCTC11976_00500).
  L-3-Aminoisobutanoate <=> (S)-Methylmalonate semialdehyde. L-3-Aminoisobutanoate + 2-Oxoglutarate <=> (S)-Methylmalonate semialdehyde + L-Glutamate (R04188, EC 2.6.1.22). Catalysed by 4-aminobutyrate aminotransferase / (S)-3-amino-2-methylpropionate transaminase / 5-aminovalerate transaminase: argD_2 (NCTC11976_02519), gabT (NCTC11976_00390).
